A KEGG organism pathway
Organism: Chroicocephalus ridibundus (black-headed gull) (Eukaryotes > Animals > Birds > other Neoaves)
Genes are placed on KEGG's reference pathway by orthology. The organism may not use every step.
Only part of this genome's gene assignments is listed here.

## Interactions and regulation (reference wiring, genes placed by orthology)
Key: -> activation, -| inhibition, => induced expression, =| repressed expression, --- binding, -+- dissociation, ..> indirect effect, -/- lost interaction, ... state change.
PAN2 --- PAN3
PABPC1/PABPC1L/PABPC4 --- TOB2 group (TOB2, BTG1, TOB1, BTG4, BTG2, 134521542 [TOB])
PABPC1/PABPC1L/PABPC4 -> PAN3 (binding/association)
PABPC1/PABPC1L/PABPC4 -> CNOT7/CNOT8

## Genes
PFKP (134511080): 6-phosphofructokinase 1 [K00850; EC 2.7.1.11]
PFKL (134517601): 6-phosphofructokinase 1 [K00850; EC 2.7.1.11]
PFKM (134526851): 6-phosphofructokinase 1 [K00850; EC 2.7.1.11]
PNPT1 (134513950): polyribonucleotide nucleotidyltransferase [K00962; EC 2.7.7.8]
PNLDC1 (134513099): poly(A)-specific ribonuclease [K01148; EC 3.1.13.4]
PARN (134520073): poly(A)-specific ribonuclease [K01148; EC 3.1.13.4]
134509825: enolase 1/2/3 [K01689; EC 4.2.1.11]
ENO2 (134524080): enolase 1/2/3 [K01689; EC 4.2.1.11]
ENO1 (134524108): enolase 1/2/3 [K01689; EC 4.2.1.11]
TENT4A (134511749): non-canonical poly(A) RNA polymerase PAPD5/7 [K03514; EC 2.7.7.19]
TENT4B (134515425): non-canonical poly(A) RNA polymerase PAPD5/7 [K03514; EC 2.7.7.19]
EXOSC9 (134516150): exosome complex component RRP45 [K03678]
EXOSC2 (134523846): exosome complex component RRP4 [K03679]
HSPA9 (134521817): molecular chaperone DnaK [K04043]
HSPD1 (134518144): chaperonin GroEL [K04077; EC 5.6.1.7]
EXOSC1 (134516854): exosome complex component CSL4 [K07573]
CNOT4 (134509981): (RefSeq) CCR4-NOT transcription complex subunit 4 isoform X1 [K10643; EC 2.3.2.27]
EXOSC4 (134512329): exosome complex component RRP41 [K11600]
PAN2 (134526881): PAB-dependent poly(A)-specific ribonuclease subunit 2 [K12571; EC 3.1.13.4]
PAN3 (134514292): PAB-dependent poly(A)-specific ribonuclease subunit 3 [K12572]
CNOT7 (134516246): CCR4-NOT transcription complex subunit 7/8 [K12581]
CNOT8 (134522200): CCR4-NOT transcription complex subunit 7/8 [K12581]
DCPS (134524875): m7GpppX diphosphatase [K12584; EC 3.6.1.59]
DIS3 (134515895): exosome complex exonuclease DIS3/RRP44 [K12585; EC 3.1.13.-]
EXOSC8 (134514796): exosome complex component RRP43 [K12586]
EXOSC6 (134515283): exosome complex component MTR3 [K12587]
EXOSC7 (134511448): exosome complex component RRP42 [K12589]
EXOSC10 (134524160): exosome complex exonuclease RRP6 [K12591; EC 3.1.13.-]
C1D (134512740): exosome complex protein LRP1 [K12592]
MPHOSPH6 (134515586): M-phase phosphoprotein 6, animal type [K12593]
ZCCHC7 (134508814): protein AIR1/2 [K12597]
MTREX (134508161): ATP-dependent RNA helicase DOB1 [K12598; EC 5.6.2.6]
134508124: antiviral helicase SKI2 [K12599; EC 5.6.2.6]
SKIC3 (134508548): superkiller protein 3 [K12600]
SKIC8 (134520585): WD repeat-containing protein 61 [K12602]
CNOT6L (134515819): CCR4-NOT transcription complex subunit 6 [K12603; EC 3.1.13.4]
CNOT6 (134521926): CCR4-NOT transcription complex subunit 6 [K12603; EC 3.1.13.4]
CNOT1 (134515299): CCR4-NOT transcription complex subunit 1 [K12604]
CNOT2 (134510092): CCR4-NOT transcription complex subunit 2 [K12605]
CNOT9 (134518717): CCR4-NOT transcription complex subunit 9 [K12606]
CNOT10 (134511390): CCR4-NOT transcription complex subunit 10 [K12607]
DCP1B (134507683): mRNA-decapping enzyme 1B [K12611; EC 3.-.-.-]
DCP2 (134509005): mRNA-decapping enzyme subunit 2 [K12613; EC 3.6.1.62]
DDX6 (134524885): ATP-dependent RNA helicase DDX6/DHH1 [K12614; EC 5.6.2.7]
EDC3 (134520325): enhancer of mRNA-decapping protein 3 [K12615]
EDC4 (134515259): enhancer of mRNA-decapping protein 4 [K12616]
PATL1 (134514998): DNA topoisomerase 2-associated protein PAT1 [K12617]
XRN1 (134517942): 5'-3' exoribonuclease 1 [K12618; EC 3.1.13.-]
XRN2 (134512529): 5'-3' exoribonuclease 2 [K12619; EC 3.1.13.-]
LSM1 (134526721): U6 snRNA-associated Sm-like protein LSm1 [K12620]
LSM3 (134521459): U6 snRNA-associated Sm-like protein LSm3 [K12622]
LSM4 (134526165): U6 snRNA-associated Sm-like protein LSm4 [K12623]
LSM5 (134511498): U6 snRNA-associated Sm-like protein LSm5 [K12624]
LSM6 (134516607): U6 snRNA-associated Sm-like protein LSm6 [K12625]
LSM7 (134526472): U6 snRNA-associated Sm-like protein LSm7 [K12626]
LSM8 (134510219): U6 snRNA-associated Sm-like protein LSm8 [K12627]
PABPC1 (134512164): polyadenylate-binding protein [K13126]
PABPC1L (134522570): polyadenylate-binding protein [K13126]
PABPC4 (134525162): polyadenylate-binding protein [K13126]
DHX36 (134517434): ATP-dependent RNA helicase DHX36 [K14442; EC 5.6.2.6]
TOB2 (134509880): protein Tob/BTG [K14443]
BTG1 (134510037): protein Tob/BTG [K14443]
134521542: protein Tob/BTG [K14443]
TOB1 (134523404): protein Tob/BTG [K14443]
BTG4 (134525011): protein Tob/BTG [K14443]
BTG2 (134525617): protein Tob/BTG [K14443]
DIS3L (134520526): DIS3-like exonuclease 1 [K18681; EC 3.1.13.-]

This pathway is RNA degradation - Chroicocephalus ridibundus (black-headed gull).
KEGG pathway crid03018
Class: Genetic Information Processing > Folding, sorting and degradation

The correct processing, quality control and turnover of cellular RNA molecules are critical to many aspects in the expression of genetic information. In eukaryotes, two major pathways of mRNA decay exist and both pathways are initiated by poly(A) shortening of the mRNA. In the 5' to 3' pathway, this is followed by decapping which then permits the 5' to 3' exonucleolytic degradation of transcripts. In the 3' to 5' pathway, the exosome, a large multisubunit complex, plays a key role. The exosome exists in archaeal cells, too. In bacteria, endoribonuclease E, a key enzyme involved in RNA decay and processing, organizes a protein complex called degradosome. RNase E or R interacts with the phosphate-dependent exoribonuclease polynucleotide phosphorylase, DEAD-box helicases, and additional factors in the RNA-degrading complex.
